# Valine, leucine and isoleucine degradation - Christiangramia sp. OXR-203
KEGG pathway chrn00280
Organism: Christiangramia sp. OXR-203 (Prokaryotes > Bacteria > Bacteroidota > Christiangramia)
The steps and any description are KEGG's general ones. This genome's genes are matched to them by orthology.
Only part of this genome's gene assignments is listed here.
Class: Metabolism > Amino acid metabolism

Reactions
* Enzyme N6-(dihydrolipoyl)lysine => Enzyme N6-(lipoyl)lysine. Enzyme N6-(dihydrolipoyl)lysine + NAD+ <=> Enzyme N6-(lipoyl)lysine + NADH + H+ (R07618, EC 1.8.1.4). Catalysed by dihydrolipoyl dehydrogenase: lpdA (T8I65_05110), lpdA (T8I65_06855).
* (R)-Methylmalonyl-CoA <=> Succinyl-CoA (R00833, EC 5.4.99.2). Catalysed by methylmalonyl-CoA mutase: scpA (T8I65_11125).
